Dimethylallyl diphosphate biosynthesis in Polynucleobacter asymbioticus QLW-P1DMWA-1

Class: Isoprenoid biosynthesis. Proteins placed by automatic annotation (unreviewed entries).

Sub-pathway: dimethylallyl diphosphate from (2E)-4-hydroxy-3-methylbutenyl diphosphate
Step 1 of 1: 4-hydroxy-3-methylbut-2-enyl diphosphate reductase (EC 1.17.7.4). Genes: ispH (Pnuc_1731, A4SZN0)
  isopentenyl diphosphate + 2 oxidized [2Fe-2S]-[ferredoxin] + H2O = (2E)-4-hydroxy-3-methylbut-2-enyl diphosphate + 2 reduced [2Fe-2S]-[ferredoxin] + 2 H(+) [RHEA:24488]
  dimethylallyl diphosphate + 2 oxidized [2Fe-2S]-[ferredoxin] + H2O = (2E)-4-hydroxy-3-methylbut-2-enyl diphosphate + 2 reduced [2Fe-2S]-[ferredoxin] + 2 H(+) [RHEA:24825]
